Target: Itgb2
Organism: Mus musculus (translated from human by orthology)
Evidence: text mining, prediction, high-throughput screens or automatic expansion of pathway diagrams; not curated as such by hand
Identifier: D3YYP8

Text-mined or predicted regulation:
- Atm (Serine-protein kinase ATM) acts on Itgb2 [NetworKIN; PMID 17570479]
- Ets1 (Protein C-ets-1) induces transcription of Itgb2 [GEREDB, PAZAR, DoRothEA confidence D; PMID 15940256]
- Nr3c1 (Glucocorticoid receptor) induces transcription of Itgb2 [GEREDB; PMID 7656158]
- Rara (Retinoic acid receptor alpha) induces transcription of Itgb2 [GEREDB, ReMap, DoRothEA confidence D; PMID 8634442]
- Runx3 represses transcription of Itgb2 [GEREDB; PMID 14765120]
- Transcription factors without a cited paper, each regulates transcription of Itgb2: Bcl6, Bhlhe40, Ebf1, Elf1, Erg, Etv4, Fli1, Hbp1, Hsf1, Irf1, Kdm5b, Klf1, Klf4, Klf6, Maf, Mbd3, Myb, Nr2f1, Nr2f6, Nr4a1, Pax5, Prdm14, Snai2, Tfap4, Zbtb7a, Zeb1, Zhx2, Zkscan1 [ReMap, DoRothEA confidence D]; Cebpb [RegNetwork, TRED, DoRothEA confidence D]; Clock, Tcf3 [HOCOMOCO, ReMap, DoRothEA confidence C]; Ctcf, Esr1, Fos, Foxa1, Hnf4a, Mitf, Tfap2c, Vdr [PAZAR, DoRothEA confidence D]; Egr1 [PAZAR, ReMap, DoRothEA confidence B]; Lyl1 [ARACNe-GTEx, ReMap, DoRothEA confidence C]; Stat1 [ARACNe-GTEx, PAZAR, ReMap, DoRothEA confidence B]; Znf263 [JASPAR, PAZAR, ReMap, DoRothEA confidence B]